L-homocysteine biosynthesis in Streptomyces rubellomurinus

Class: Amino-acid biosynthesis. Proteins placed by automatic annotation (unreviewed entries).

Sub-pathway: L-homocysteine from S-adenosyl-L-homocysteine
Step 1 of 1: adenosylhomocysteinase (EC 3.13.2.1). Genes: ahcY (VM95_28775, A0A0F2TA21)
  S-adenosyl-L-homocysteine + H2O = L-homocysteine + adenosine [RHEA:21708]
